Pyruvate metabolism in Streptomyces hygroscopicus subsp. jinggangensis (strain 5008)
Subsystem of Path2Models BMID000000142356, a genome-scale metabolic model of Streptomyces hygroscopicus subsp. jinggangensis (strain 5008). It holds 38 reactions and 80 genes.
The model assigns no subsystems; reactions are grouped by the KEGG pathway of their KEGG reaction, so a group may be only a fragment of its pathway. Arrows are two-way because the pipeline did not curate directions.

- CoA + acetoacetyl-CoA(4-) <=> 2 acetyl-CoA(4-) in the intracellular. Acetyl-CoA:acetyl-CoA C-acetyltransferase (EC 2.3.1.16, 2.3.1.9), encoded by SHJG_3498 or SHJG_3829 or SHJG_4552 or SHJG_6479 or SHJG_7625.
- dihydrolipoylprotein + acetyl-CoA(4-) <=> CoA + [Dihydrolipoyllysine-residue acetyltransferase] S-acetyldihydrolipoyllysine in the intracellular. acetyl-CoA:enzyme N6-(dihydrolipoyl)lysine S-acetyltransferase (EC 2.3.1.12), encoded by SHJG_2457 or SHJG_5245 or SHJG_5257 or SHJG_8764 or SHJG_0372 or SHJG_0780 or SHJG_2458 or SHJG_2459 or SHJG_2462 or SHJG_3659 or SHJG_3662 or SHJG_3864 or SHJG_5243 or SHJG_5244 or SHJG_5255 or SHJG_5256 or SHJG_6033 or SHJG_7914 or SHJG_8765 or SHJG_8766.
- H(+) + [Dihydrolipoyllysine-residue acetyltransferase] S-acetyldihydrolipoyllysine + Thiamine diphosphate <=> 2-Hydroxyethyl-ThPP + Enzyme N6-(lipoyl)lysine in the intracellular. R03270 (EC 1.2.4.1), encoded by SHJG_2458 or SHJG_2459 or SHJG_3662 or SHJG_3864 or SHJG_5243 or SHJG_5244 or SHJG_5255 or SHJG_5256 or SHJG_8765 or SHJG_8766 or SHJG_0372 or SHJG_0780 or SHJG_2457 or SHJG_2462 or SHJG_3659 or SHJG_5245 or SHJG_5257 or SHJG_6033 or SHJG_7914 or SHJG_8764.
- H(+) + H(+) + pyruvate + Thiamine diphosphate <=> CO(2) + 2-Hydroxyethyl-ThPP in the intracellular. pyruvate:thiamin diphosphate acetaldehydetransferase (decarboxylating) (EC 1.2.4.1, 2.2.1.6, 4.1.1.1), encoded by SHJG_2458 or SHJG_2459 or SHJG_3662 or SHJG_3864 or SHJG_5243 or SHJG_5244 or SHJG_5255 or SHJG_5256 or SHJG_8765 or SHJG_8766 or SHJG_1739 or SHJG_4268 or SHJG_6609 or SHJG_6610 or SHJG_7526 or SHJG_0372 or SHJG_0780 or SHJG_2457 or SHJG_2462 or SHJG_3659 or SHJG_5245 or SHJG_5257 or SHJG_6033 or SHJG_7914 or SHJG_8764.
- H(+) + oxaloacetate + GTP <=> CO(2) + GDP(2-) + phosphoenolpyruvate in the intracellular. GTP:oxaloacetate carboxy-lyase (adding GTP;phosphoenolpyruvate-forming) (EC 4.1.1.32), encoded by SHJG_6080 or SHJG_4599.
- H(+) + CO(2) + phosphoenolpyruvate + IDP <=> ITP(3-) + oxaloacetate in the intracellular. ITP:oxaloacetate carboxy-lyase (adding ITP; phosphoenolpyruvate-forming) (EC 4.1.1.32, 4.1.1.49), encoded by SHJG_6080 or SHJG_4599.
- H(+) + NADH(2-) + oxaloacetate <=> NAD(+) + (S)-malate in the intracellular. (S)-malate:NAD+ oxidoreductase (EC 1.1.1.299, 1.1.1.37, 1.1.1.38), encoded by SHJG_5950.
- H2O + fumarate(2-) <=> (S)-malate in the intracellular. (S)-malate hydro-lyase (fumarate-forming) (EC 4.2.1.2), encoded by SHJG_6140 or SHJG_6141.
- NAD(+) + (S)-malate <=> NADH(2-) + CO(2) + pyruvate in the intracellular. (S)-malate:NAD+ oxidoreductase (decarboxylating) (EC 1.1.1.38, 1.1.1.39, 1.1.1.40, 4.1.1.3), encoded by SHJG_4424 or SHJG_4765 or SHJG_6375.
- H(+) + oxaloacetate + phosphate <=> CO(2) + H2O + phosphoenolpyruvate in the intracellular. phosphate:oxaloacetate carboxy-lyase (adding phosphate;phosphoenolpyruvate-forming) (EC 4.1.1.31), encoded by SHJG_4599 or SHJG_6080.
- H2O + pyruvate + Ubiquinone <=> CO(2) + acetate + Ubiquinol in the intracellular. pyruvate:ubiquinone oxidoreductase (EC 1.2.5.1), encoded by SHJG_0500 or SHJG_7228 or SHJG_7478 or SHJG_8360.
- acetyl phosphate(2-) + ADP <=> acetate + ATP in the intracellular. ATP:acetate phosphotransferase (EC 2.7.2.1, 2.7.2.15), encoded by SHJG_6500.
- H(+) + acetate + ATP <=> diphosphate(3-) + acetyl AMP in the intracellular. ATP:acetate adenylyltransferase (EC 6.2.1.1), encoded by SHJG_2438 or SHJG_5448 or SHJG_7257 or SHJG_8767.
- H(+) + AMP + acetyl-CoA(4-) <=> CoA + acetyl AMP in the intracellular. acetyl adenylate:CoA acetyltransferase (EC 6.2.1.1), encoded by SHJG_2438 or SHJG_5448 or SHJG_7257 or SHJG_8767.
- pyruvate + ATP + phosphate <=> H(+) + diphosphate(3-) + AMP + phosphoenolpyruvate in the intracellular. ATP:pyruvate,phosphate phosphotransferase (EC 2.7.9.1), encoded by SHJG_3968 or SHJG_8800.
- pyruvate + ATP <=> H(+) + ADP + phosphoenolpyruvate in the intracellular. ATP:pyruvate 2-O-phosphotransferase (EC 2.7.1.40), encoded by SHJG_3488 or SHJG_6499 or SHJG_4104.
- pyruvate + ribonucleoside triphosphate <=> ribonucleoside diphosphate + phosphoenolpyruvate in the intracellular. NTP:pyruvate O2-phosphotransferase (EC 2.7.1.40), encoded by SHJG_3488 or SHJG_6499.
- CO(2) + ADP + phosphoenolpyruvate <=> ATP + oxaloacetate in the intracellular. ATP:oxaloacetate carboxy-lyase (transphosphorylating;phosphoenolpyruvate-forming) (EC 4.1.1.49), encoded by SHJG_4599 or SHJG_6080.
- pyruvate + ATP + bicarbonate <=> H(+) + oxaloacetate + ADP + phosphate in the intracellular. Pyruvate:carbon-dioxide ligase (ADP-forming) (EC 6.4.1.1), encoded by SHJG_8236.
- pyruvate + (S)-malate <=> (S)-lactate + oxaloacetate in the intracellular. (S)-Lactate:oxaloacetate oxidoreductase (EC 1.1.99.7), encoded by SHJG_2442 or SHJG_p259.
- H(+) + NADH(2-) + pyruvate <=> (S)-lactate + NAD(+) in the intracellular. (S)-Lactate:NAD+ oxidoreductase (EC 1.1.1.27), encoded by SHJG_p259 or SHJG_2442.
- 2 H(+) + pyruvate + 2 ferrocytochrome c <=> (S)-lactate + 2 ferricytochrome c in the intracellular. (S)-Lactate:ferricytochrome-c 2-oxidoreductase (EC 1.1.2.3), encoded by SHJG_2442 or SHJG_p259.
- H(+) + NADH(2-) + Enzyme N6-(lipoyl)lysine <=> dihydrolipoylprotein + NAD(+) in the intracellular. enzyme N6-(dihydrolipoyl)lysine:NAD+ oxidoreductase (EC 1.8.1.4), encoded by SHJG_0372 or SHJG_0780 or SHJG_2462 or SHJG_3659 or SHJG_6033 or SHJG_7914 or SHJG_3660 or SHJG_5736 or SHJG_5737 or SHJG_6389 or SHJG_2457 or SHJG_2458 or SHJG_2459 or SHJG_3662 or SHJG_3864 or SHJG_5243 or SHJG_5244 or SHJG_5245 or SHJG_5255 or SHJG_5256 or SHJG_5257 or SHJG_8764 or SHJG_8765 or SHJG_8766.
- H(+) + NADH(2-) + acetyl-CoA(4-) <=> CoA + acetaldehyde + NAD(+) in the intracellular. acetaldehyde:NAD+ oxidoreductase (CoA-acetylating) (EC 1.2.1.10), encoded by SHJG_1488.
- H(+) + NADH(2-) + pyruvate <=> (R)-lactate + NAD(+) in the intracellular. (R)-Lactate:NAD+ oxidoreductase (EC 1.1.1.28), encoded by SHJG_8435.
- H(+) + oxaloacetate <=> CO(2) + pyruvate in the intracellular. oxaloacetate carboxy-lyase (pyruvate-forming) (EC 1.1.1.38, 1.1.1.40, 4.1.1.-, 4.1.1.3), encoded by SHJG_8236.
- H(+) + CO(2) + reduced ferredoxin + acetyl-CoA(4-) <=> CoA + oxidized ferredoxin + pyruvate in the intracellular. pyruvate:ferredoxin 2-oxidoreductase (CoA-acetylating) (EC 1.2.7.-, 1.2.7.1), encoded by SHJG_0372 or SHJG_0780 or SHJG_1484 or SHJG_2457 or SHJG_2458 or SHJG_2459 or SHJG_2462 or SHJG_3659 or SHJG_3662 or SHJG_3864 or SHJG_5243 or SHJG_5244 or SHJG_5245 or SHJG_5255 or SHJG_5256 or SHJG_5257 or SHJG_6033 or SHJG_7914 or SHJG_8764 or SHJG_8765 or SHJG_8766.
- CoA + pyruvate <=> acetyl-CoA(4-) + formate in the intracellular. Acetyl-CoA:formate C-acetyltransferase (EC 1.97.1.4, 2.3.1.54), encoded by SHJG_1484 or SHJG_0372 or SHJG_0780 or SHJG_2457 or SHJG_2458 or SHJG_2459 or SHJG_2462 or SHJG_3659 or SHJG_3662 or SHJG_3864 or SHJG_5243 or SHJG_5244 or SHJG_5245 or SHJG_5255 or SHJG_5256 or SHJG_5257 or SHJG_6033 or SHJG_7914 or SHJG_8764 or SHJG_8765 or SHJG_8766.
- H2O + acetyl-CoA(4-) + 3-methyl-2-oxobutanoate <=> H(+) + CoA + (2S)-2-isopropylmalate(2-) in the intracellular. acetyl-CoA:3-methyl-2-oxobutanoate C-acetyltransferase (thioester-hydrolysing, carboxymethyl-forming) (EC 2.3.3.13, 4.1.3.12), encoded by SHJG_4016 or SHJG_6549 or SHJG_6632.
- CoA + acetyl phosphate(2-) <=> acetyl-CoA(4-) + phosphate in the intracellular. acetyl-CoA:phosphate acetyltransferase (EC 2.3.1.8), encoded by SHJG_6501.
- H2O + acetyl-CoA(4-) + glyoxylate <=> H(+) + CoA + (S)-malate in the intracellular. acetyl-CoA:glyoxylate C-acetyltransferase (thioester-hydrolysing, carboxymethyl-forming) (EC 2.3.3.9, 4.1.3.2), encoded by SHJG_7291.
- H(+) + oxaloacetate + NADPH <=> NADP(+) + (S)-malate in the intracellular. (S)-malate:NADP+ oxidoreductase (EC 1.1.1.299, 1.1.1.82), encoded by SHJG_5950.
- H(+) + malonyl-CoA(5-) + ADP + phosphate <=> acetyl-CoA(4-) + ATP + bicarbonate in the intracellular. Acetyl-CoA:carbon-dioxide ligase (ADP-forming) (EC 6.4.1.2), encoded by SHJG_3916 or SHJG_4278 or SHJG_6035.
- CoA + acetate + ATP <=> acetyl-CoA(4-) + ADP + phosphate in the intracellular. Acetate:CoA ligase (ADP-forming) (EC 6.2.1.13), encoded by SHJG_2438 or SHJG_5448 or SHJG_7257 or SHJG_8767.
- H2O + pyruvate + ATP <=> 2 H(+) + AMP + phosphoenolpyruvate + phosphate in the intracellular. ATP:pyruvate,water phosphotransferase (EC 2.7.9.2), encoded by SHJG_3488 or SHJG_6499.
- acetyl phosphate(2-) + phosphate <=> diphosphate(3-) + acetate in the intracellular. diphosphate:acetate phosphotransferase (EC 2.7.2.12), encoded by SHJG_6500.
- H2O + acetyl phosphate(2-) <=> H(+) + acetate + phosphate in the intracellular. Acetyl phosphate phosphohydrolase (EC 3.6.1.7), encoded by SHJG_6694.
- succinate(2-) + Ubiquinone <=> Ubiquinol + fumarate(2-) in the intracellular. Succinate:ubiquinone oxidoreductase (EC 1.3.5.1), encoded by SHJG_5977 or SHJG_5978 or SHJG_5979 or SHJG_5980 or SHJG_6202 or SHJG_6203 or SHJG_7880 or SHJG_7881 or SHJG_7882.

Genes: SHJG_2458, SHJG_2459, SHJG_3662, SHJG_3864, SHJG_5243, SHJG_5244, SHJG_5255, SHJG_5256, SHJG_8765, SHJG_8766, SHJG_1739, SHJG_4268, SHJG_6609, SHJG_6610, SHJG_7526, SHJG_0372, SHJG_0780, SHJG_2457, SHJG_2462, SHJG_3659, SHJG_5245, SHJG_5257, SHJG_6033, SHJG_7914, SHJG_8764, SHJG_p259, SHJG_2442, SHJG_3488, SHJG_6499, SHJG_4104, SHJG_3660, SHJG_5736, SHJG_5737, SHJG_6389, SHJG_6080, SHJG_4599, SHJG_6140, SHJG_6141, SHJG_5950, SHJG_8236, SHJG_3498, SHJG_3829, SHJG_4552, SHJG_6479, SHJG_7625, SHJG_4016, SHJG_6549, SHJG_6632, SHJG_1488, SHJG_6501, SHJG_6500, SHJG_3968, SHJG_8800, SHJG_8435, SHJG_4424, SHJG_4765, SHJG_6375, SHJG_1484, SHJG_7291, SHJG_0500, SHJG_7228, SHJG_7478, SHJG_8360, SHJG_2438, SHJG_5448, SHJG_7257, SHJG_8767, SHJG_3916, SHJG_4278, SHJG_6035, SHJG_6694, SHJG_5977, SHJG_5978, SHJG_5979, SHJG_5980, SHJG_6202, SHJG_6203, SHJG_7880, SHJG_7881, SHJG_7882